KDO(2)-lipid A biosynthesis in Stakelama pacifica

Class: Glycolipid biosynthesis. Proteins placed by automatic annotation (unreviewed entries).

Other members. Genes: acpP (EV664_101398, A0A4R6FY01)
